A KEGG organism pathway
Organism: Microbacterium esteraromaticum (Prokaryotes > Bacteria > Actinomycetota > Microbacterium)
The steps and any description are KEGG's general ones. This genome's genes are matched to them by orthology.

Reaction sequence 1 (genes listed for only part of it)
(1) Chorismate <=> Isochorismate (R01717, EC 5.4.4.2). Catalysed by menaquinone-specific isochorismate synthase: PTQ19_12735.
(2) Isochorismate => 2-Succinyl-5-enolpyruvyl-6-hydroxy-3-cyclohexene-1-carboxylate. Isochorismate + 2-Oxoglutarate <=> 2-Succinyl-5-enolpyruvyl-6-hydroxy-3-cyclohexene-1-carboxylate + CO2 (R08165, EC 2.2.1.9). Catalysed by 2-succinyl-5-enolpyruvyl-6-hydroxy-3-cyclohexene-1-carboxylate synthase: PTQ19_12755.
(3) 2-Succinyl-5-enolpyruvyl-6-hydroxy-3-cyclohexene-1-carboxylate => (1R,6R)-6-Hydroxy-2-succinylcyclohexa-2,4-diene-1-carboxylate. Reaction R08166. No gene is listed for this step.
(4) (1R,6R)-6-Hydroxy-2-succinylcyclohexa-2,4-diene-1-carboxylate => 2-Succinylbenzoate. 2-Succinylbenzoate + H2O <=> (1R,6R)-6-Hydroxy-2-succinylcyclohexa-2,4-diene-1-carboxylate (R04031, EC 4.2.1.113). Catalysed by o-succinylbenzoate synthase: PTQ19_02885.
(5) 2-Succinylbenzoate => 2-Succinylbenzoyl-CoA. ATP + 2-Succinylbenzoate + CoA <=> AMP + Diphosphate + 2-Succinylbenzoyl-CoA (R04030, EC 6.2.1.26). Catalysed by o-succinylbenzoate---CoA ligase: PTQ19_02900.
(6) 2-Succinylbenzoyl-CoA <=> 1,4-Dihydroxy-2-naphthoyl-CoA. 2-Succinylbenzoyl-CoA <=> 1,4-Dihydroxy-2-naphthoyl-CoA + H2O (R07263, EC 4.1.3.36). Catalysed by naphthoate synthase: PTQ19_02895.
(7) 1,4-Dihydroxy-2-naphthoyl-CoA => 1,4-Dihydroxy-2-naphthoate. Reaction R07262. No gene is listed for this step.
(8) 1,4-Dihydroxy-2-naphthoate + all-trans-Polyprenyl diphosphate => Demethylmenaquinol. all-trans-Polyprenyl diphosphate + 1,4-Dihydroxy-2-naphthoate <=> Demethylmenaquinol + Diphosphate + CO2 (R10757, EC 2.5.1.74). Catalysed by 1,4-dihydroxy-2-naphthoate polyprenyltransferase: PTQ19_12775.
(9) Demethylmenaquinol => Menaquinol. Demethylmenaquinol + S-Adenosyl-L-methionine <=> Menaquinol + S-Adenosyl-L-homocysteine (R09736, EC 2.1.1.163). Catalysed by demethylmenaquinone methyltransferase / 2-methoxy-6-polyprenyl-1,4-benzoquinol methylase: ubiE (PTQ19_12740).

Further reactions
  2-Methoxy-6-all-trans-polyprenyl-1,4-benzoquinol => 5-Methoxy-2-methyl-3-(all-trans-polyprenyl)benzene-1,4-diol. S-Adenosyl-L-methionine + 2-Methoxy-6-all-trans-polyprenyl-1,4-benzoquinol <=> S-Adenosyl-L-homocysteine + 5-Methoxy-2-methyl-3-(all-trans-polyprenyl)benzene-1,4-diol (R09737, EC 2.1.1.201). Catalysed by demethylmenaquinone methyltransferase / 2-methoxy-6-polyprenyl-1,4-benzoquinol methylase: ubiE.
  2-Polyprenyl-6-methoxy-1,4-benzoquinone + S-Adenosyl-L-methionine <=> 2-Polyprenyl-3-methyl-6-methoxy-1,4-benzoquinone + S-Adenosyl-L-homocysteine (R08774). Catalysed by demethylmenaquinone methyltransferase / 2-methoxy-6-polyprenyl-1,4-benzoquinol methylase: ubiE.

This pathway is Ubiquinone and other terpenoid-quinone biosynthesis - Microbacterium esteraromaticum.
KEGG pathway mest00130
Class: Metabolism > Metabolism of cofactors and vitamins

Ubiquinone (UQ), also called coenzyme Q, and plastoquinone (PQ) are electron carriers in oxidative phosphorylation and photosynthesis, respectively. The quinoid nucleus of ubiquinone is derived from the shikimate pathway; 4-hydroxybenzoate is directly formed from chorismate in bacteria, while it can be formed from either chorismate or tyrosine in yeast. The following biosynthesis of terpenoid moiety involves reactions of prenylation, decarboxylation, and three hydroxylations alternating with three methylations. The order of these reactions are somewhat different between bacteria and yeast. Phylloquinone (vitamin K1), menaquinone (vitamin K2), and tocopherol (vitamin E) are fat-soluble vitamins. Phylloquinone is a compound present in all photosynthetic plants serving as a cofactor for photosystem I-mediated electron transport. Menaquinone is an obligatory component of the electron-transfer pathway in bacteria.
